Alpha-ribazole biosynthesis in Schwartzia succinivorans DSM 10502

Class: Nucleoside biosynthesis. Proteins placed by automatic annotation (unreviewed entries).

Sub-pathway: alpha-ribazole from 5,6-dimethylbenzimidazole
Step 1 of 2: nicotinate-nucleotide--dimethylbenzimidazole phosphoribosyltransferase (EC 2.4.2.21). Genes: SAMN02745190_01493 (A0A1M4XID6)
  5,6-dimethylbenzimidazole + nicotinate beta-D-ribonucleotide = alpha-ribazole 5'-phosphate + nicotinate + H(+) [RHEA:11196]
